One subsystem of AGORA2 Shewanella woodyi ATCC 51908, a genome-scale metabolic model of Shewanella woodyi ATCC 51908, version 2.01: 8 reactions and 10 genes.

1. acetyl-CoA C-acyltransferase (butanoyl-CoA) (r), EC 2.3.1.16
   Acetyl-CoA + Butanoyl-CoA <-> 3-Oxohexanoyl-CoA + Coenzyme A  (cytosol)
   Genes: Shewanella_woodyi_ATCC_51908__.RAST.CDS.3382 or (Shewanella_woodyi_ATCC_51908__.RAST.CDS.21 or Shewanella_woodyi_ATCC_51908__.RAST.CDS.3197) or (Shewanella_woodyi_ATCC_51908__.RAST.CDS.3197 or Shewanella_woodyi_ATCC_51908__.RAST.CDS.21)

2. acetyl-CoA C-acyltransferase (hexanoyl-CoA) (r), EC 2.3.1.16
   Acetyl-CoA + Hexanoyl-CoA (n-C6:0CoA) <-> 3-Oxooctanoyl-CoA + Coenzyme A  (cytosol)
   Genes: Shewanella_woodyi_ATCC_51908__.RAST.CDS.3382 or (Shewanella_woodyi_ATCC_51908__.RAST.CDS.3197 or Shewanella_woodyi_ATCC_51908__.RAST.CDS.21)

3. acetyl-CoA C-acyltransferase (octanoyl-CoA) (r), EC 2.3.1.16
   Acetyl-CoA + Octanoyl-CoA (n-C8:0CoA) <-> 3-Oxodecanoyl-CoA + Coenzyme A  (cytosol)
   Genes: Shewanella_woodyi_ATCC_51908__.RAST.CDS.3382 or (Shewanella_woodyi_ATCC_51908__.RAST.CDS.21 or Shewanella_woodyi_ATCC_51908__.RAST.CDS.3197)

4. acetyl-CoA C-acyltransferase (decanoyl-CoA) (r), EC 2.3.1.16
   Acetyl-CoA + Decanoyl-CoA (n-C10:0CoA) <-> 3-Oxododecanoyl-CoA + Coenzyme A  (cytosol)
   Genes: Shewanella_woodyi_ATCC_51908__.RAST.CDS.3382 or (Shewanella_woodyi_ATCC_51908__.RAST.CDS.21 or Shewanella_woodyi_ATCC_51908__.RAST.CDS.3197)

5. acetyl-CoA C-acyltransferase (dodecanoyl-CoA) (r), EC 2.3.1.16
   Acetyl-CoA + Dodecanoyl-CoA (n-C12:0CoA) <-> 3-Oxotetradecanoyl-CoA + Coenzyme A  (cytosol)
   Genes: Shewanella_woodyi_ATCC_51908__.RAST.CDS.3382 or (Shewanella_woodyi_ATCC_51908__.RAST.CDS.21 or Shewanella_woodyi_ATCC_51908__.RAST.CDS.3197)

6. acetyl-CoA C-acyltransferase (tetradecanoyl-CoA) (r), EC 2.3.1.16
   Acetyl-CoA + Tetradecanoyl-CoA (n-C14:0CoA) <-> 3-oxopalmitoyl-CoA(4-) + Coenzyme A  (cytosol)
   Genes: Shewanella_woodyi_ATCC_51908__.RAST.CDS.3382 or (Shewanella_woodyi_ATCC_51908__.RAST.CDS.21 or Shewanella_woodyi_ATCC_51908__.RAST.CDS.3197)

7. Acetyl Coenzyme A Acp Transacylase, EC 2.3.1.38
   acyl carrier protein + Acetyl-CoA <-> Acetyl-ACP + Coenzyme A  (cytosol)
   Genes: (Shewanella_woodyi_ATCC_51908__.RAST.CDS.2164 or Shewanella_woodyi_ATCC_51908__.RAST.CDS.1776 or Shewanella_woodyi_ATCC_51908__.RAST.CDS.3362 or Shewanella_woodyi_ATCC_51908__.RAST.CDS.2984 or Shewanella_woodyi_ATCC_51908__.RAST.CDS.1778) and Shewanella_woodyi_ATCC_51908__.RAST.CDS.2169

8. Malonyl Coenzyme A-Acp Transacylase, EC 2.3.1.85
   acyl carrier protein + Malonyl-CoA <-> Coenzyme A + Malonyl-[acyl-carrier protein]  (cytosol)
   Genes: Shewanella_woodyi_ATCC_51908__.RAST.CDS.2165

Genes: Shewanella_woodyi_ATCC_51908__.RAST.CDS.3382, Shewanella_woodyi_ATCC_51908__.RAST.CDS.21, Shewanella_woodyi_ATCC_51908__.RAST.CDS.3197, Shewanella_woodyi_ATCC_51908__.RAST.CDS.2164, Shewanella_woodyi_ATCC_51908__.RAST.CDS.1776, Shewanella_woodyi_ATCC_51908__.RAST.CDS.3362, Shewanella_woodyi_ATCC_51908__.RAST.CDS.2984, Shewanella_woodyi_ATCC_51908__.RAST.CDS.1778, Shewanella_woodyi_ATCC_51908__.RAST.CDS.2169, Shewanella_woodyi_ATCC_51908__.RAST.CDS.2165

Subsystem: Fatty acid oxidation